Glycerophospholipid metabolism in Acinetobacter boissieri

Class: Membrane lipid metabolism. Proteins placed by automatic annotation (unreviewed entries).

Member: glycerol-3-phosphate dehydrogenase [NAD(P)(+)] (EC 1.1.1.94); glycerol-3-phosphate dehydrogenase (NAD(+)) (EC 1.1.1.8). Genes: gpsA (SAMN05421733_102215, A0A1G6GTZ2)
  sn-glycerol 3-phosphate + NAD(+) = dihydroxyacetone phosphate + NADH + H(+) [RHEA:11092]
  sn-glycerol 3-phosphate + NADP(+) = dihydroxyacetone phosphate + NADPH + H(+) [RHEA:11096]
